A KEGG organism pathway
Organism: Colletotrichum destructivum (Eukaryotes > Fungi > Ascomycetes > Sordariomycetes)
Derived from the reference map by orthology, which does not show that the pathway is active here.

Interactions and regulation (reference wiring, genes placed by orthology)
CDEST_00852 binds CDEST_05830.
CDEST_06056 binds CDEST_10263.
CDEST_08387 binds CDEST_10263 and CDEST_00171.
CDEST_08883 binds CDEST_11283.

Genes
CDEST_10447 (87946949): Putative phosphatidylinositol-4-phosphate 5-kinase, core [K00889; EC 2.7.1.68]
CDEST_05593 (87942096): Putative phospholipase D/Transphosphatidylase [K01115; EC 3.1.4.4]
CDEST_08526 (87945029): Putative phospholipase D/Transphosphatidylase [K01115; EC 3.1.4.4]
CDEST_13831 (87950331): Putative phospholipase D/Transphosphatidylase [K01115; EC 3.1.4.4]
CDEST_06807 (87943310): heat shock 70kDa protein 1/6/8 [K03283]
CDEST_12328 (87948828): heat shock 70kDa protein 1/6/8 [K03283]
CDEST_01025 (87937528): cell division control protein 42 [K04393]
CDEST_06685 (87943188): Ras homolog gene family, member A [K04513]
CDEST_09583 (87946086): clathrin heavy chain [K04646]
CDEST_11283 (87947783): signal transducing adaptor molecule [K04705]
CDEST_06962 (87943465): actin related protein 2/3 complex, subunit 5 [K05754]
CDEST_14613 (87951113): actin related protein 2/3 complex, subunit 4 [K05755]
CDEST_07575 (87944078): actin related protein 2/3 complex, subunit 3 [K05756]
CDEST_03294 (87939797): actin related protein 2/3 complex, subunit 1A/1B [K05757]
CDEST_02638 (87939141): actin related protein 2/3 complex, subunit 2 [K05758]
CDEST_12108 (87948608): Ras-related protein Rab-5B [K07888]
CDEST_04918 (87941421): Ras-related protein Rab-7A [K07897; EC 3.6.5.2]
CDEST_05206 (87941709): Ras-related protein Rab-8A [K07901]
CDEST_06352 (87942855): Ras-related protein Rab-11A [K07904]
CDEST_02745 (87939248): ADP-ribosylation factor 1/2 [K07937]
CDEST_13232 (87949732): ADP-ribosylation factor 6 [K07941]
CDEST_08766 (87945269): F-actin-capping protein subunit alpha [K10364]
CDEST_02678 (87939181): F-actin-capping protein subunit beta [K10365]
CDEST_05259 (87941762): kinesin family member 5 (plus-end-directed kinesin ATPase) [K10396; EC 5.6.1.3]
CDEST_13776 (87950276): E3 ubiquitin-protein ligase NEDD4 [K10591; EC 2.3.2.26]
CDEST_06960 (87943463): AP-2 complex subunit alpha [K11824]
CDEST_05484 (87941987): AP-2 complex subunit beta-1 [K11825]
CDEST_15134 (87951634): AP-2 complex subunit mu-1 [K11826]
CDEST_05263 (87941766): AP-2 complex subunit sigma-1 [K11827]
CDEST_08882 (87945385): (RefSeq) Putative Rhodanese-like domain, ubiquitin specific protease domain-containing protein [K11839; EC 3.4.19.12]
CDEST_10260 (87946762): (RefSeq) Putative JAB1/MPN/MOV34 metalloenzyme domain-containing protein [K11866; EC 3.4.19.12]
CDEST_08883 (87945386): hepatocyte growth factor-regulated tyrosine kinase substrate [K12182]
CDEST_14116 (87950616): ESCRT-I complex subunit TSG101 [K12183]
CDEST_12337 (87948837): ESCRT-I complex subunit VPS28 [K12184]
CDEST_00233 (87936736): ESCRT-II complex subunit VPS22 [K12188]
CDEST_08929 (87945432): ESCRT-II complex subunit VPS25 [K12189]
CDEST_10685 (87947185): ESCRT-II complex subunit VPS36 [K12190]
CDEST_00171 (87936674): charged multivesicular body protein 2A [K12191]
CDEST_06781 (87943284): charged multivesicular body protein 3 [K12193]
CDEST_06443 (87942946): charged multivesicular body protein 6 [K12195]
CDEST_10263 (87946765): vacuolar protein-sorting-associated protein 4 [K12196]
CDEST_08387 (87944890): charged multivesicular body protein 1 [K12197]
CDEST_06056 (87942559): charged multivesicular body protein 5 [K12198]
CDEST_07253 (87943756): programmed cell death 6-interacting protein [K12200]
CDEST_11265 (87947765): epsin [K12471]
CDEST_12004 (87948504): epsin [K12471]
CDEST_06551 (87943054): epidermal growth factor receptor substrate 15 [K12472]
CDEST_00852 (87937355): vacuolar protein sorting-associated protein 45 [K12479]
CDEST_05830 (87942333): rabenosyn-5 [K12481]
CDEST_08869 (87945372): stromal membrane-associated protein [K12486]
CDEST_03005 (87939508): Arf-GAP with SH3 domain, ANK repeat and PH domain-containing protein [K12488]
CDEST_05241 (87941744): ADP-ribosylation factor GTPase-activating protein 1 [K12492]
CDEST_08548 (87945051): ADP-ribosylation factor GTPase-activating protein 2/3 [K12493]
CDEST_13668 (87950168): amphiphysin [K12562]
CDEST_05513 (87942016): charged multivesicular body protein 7 [K15053]
CDEST_13244 (87949744): actin-related protein 2 [K17260]
CDEST_14758 (87951258): sorting nexin-1/2 [K17917]
CDEST_14630 (87951130): sorting nexin-3/12 [K17918]
CDEST_12424 (87948924): sorting nexin-4 [K17919]
CDEST_05773 (87942276): brefeldin A-inhibited guanine nucleotide-exchange protein [K18442]
CDEST_08401 (87944904): Golgi-specific brefeldin A-resistance guanine nucleotide exchange factor 1 [K18443]
CDEST_10061 (87946563): vacuolar protein sorting-associated protein 26A/B [K18466]
CDEST_06462 (87942965): vacuolar protein sorting-associated protein 29 [K18467]
CDEST_02516 (87939019): vacuolar protein sorting-associated protein 35 [K18468]
CDEST_06646 (87943149): actin-related protein 3 [K18584]
CDEST_05411 (87941914): spartin [K19366]
CDEST_05269 (87941772): vacuolar protein sorting-associated protein IST1 [K19476]
CDEST_08090 (87944593): neural Wiskott-Aldrich syndrome protein [K23612]

The pathway described above: Endocytosis - Colletotrichum destructivum
KEGG pathway cdet04144
Class: Cellular Processes > Transport and catabolism
